MapMan bin: Cell cycle organisation > cytokinesis > cell-plate formation > protein kinase (alpha-AURORA/AUR)
Species: Malus domestica
Database: MapMan bin assignment (PLAZA 5.0)
Identifier: 13.4.2.1
Parent bin: Cell cycle organisation > cytokinesis > cell-plate formation

Genes assigned to this bin (2):
- MD08G1109800
- MD15G1089300
